Organism: Rhodothermus profundi. Proteins placed by automatic annotation (unreviewed entries).

Sub-pathway: D-glyceraldehyde 3-phosphate and acetaldehyde from 2-deoxy-alpha-D-ribose 1-phosphate
Step 2 of 2: deoxyribose-phosphate aldolase (EC 4.1.2.4). Genes: deoC (SAMN04488087_2309, A0A1M6WF86)
  2-deoxy-D-ribose 5-phosphate = D-glyceraldehyde 3-phosphate + acetaldehyde [RHEA:12821]

Pathway: 2-deoxy-D-ribose 1-phosphate degradation (carbohydrate degradation) in Rhodothermus profundi.
